MapMan bin: Carbohydrate metabolism > fermentation > acetic acid biosynthesis
Species: Secale cereale
Database: MapMan bin assignment (PLAZA 5.0)
Identifier: 3.11.1
Parent bin: Carbohydrate metabolism > fermentation
Child terms with annotated genes: Carbohydrate metabolism > fermentation > acetic acid biosynthesis > pyruvate decarboxylase (PDC) (4); Carbohydrate metabolism > fermentation > acetic acid biosynthesis > alcohol dehydrogenase (ADH) (9); Carbohydrate metabolism > fermentation > acetic acid biosynthesis > aldehyde dehydrogenase (ALDH2B) (1)

Carbohydrate metabolism > fermentation > acetic acid biosynthesis > pyruvate decarboxylase (PDC) (4):
GWHGASIY006174, GWHGASIY011858, GWHGASIY013696, GWHGASIY038779

Carbohydrate metabolism > fermentation > acetic acid biosynthesis > alcohol dehydrogenase (ADH) (9):
GWHGASIY019051, GWHGASIY004639, GWHGASIY019289, GWHGASIY019301, GWHGASIY042482, GWHGASIY019285, GWHGASIY019046, GWHGASIY019050, GWHGASIY019052

Carbohydrate metabolism > fermentation > acetic acid biosynthesis > aldehyde dehydrogenase (ALDH2B) (1):
GWHGASIY020603
